Organism: Sorghum bicolor
Source: MapMan bin assignment (PLAZA 5.0)

Genes assigned to this bin (28):
LOC110432856, LOC110434658, LOC8054150, LOC8054903, LOC8056357, LOC8056596, LOC8057328, LOC8059106, LOC8060443, LOC8061428, LOC8062861, LOC8064074, LOC8064175, LOC8064754, LOC8066450, LOC8069270, LOC8071421, LOC8073650, LOC8076020, LOC8076280, LOC8081148, LOC8082417, LOC8084131, LOC8084132, LOC8084231,
LOC8085430, LOC8085698, Sobic.009G167900

MapMan bin: Protein modification > phosphorylation > CAMK protein kinase superfamily > protein kinase (CDPK)
Identifier: 18.4.5.4
Parent bin: Protein modification > phosphorylation > CAMK protein kinase superfamily
